Organism: Capsicum baccatum. Proteins placed by automatic annotation (unreviewed entries).

Sub-pathway: (S)-dihydroorotate from bicarbonate
Step 1 of 3: carbamoyl-phosphate synthase (ammonia) (EC 6.3.4.16). Genes: CQW23_14806 (A0A2G2WK81)
  hydrogencarbonate + NH4(+) + 2 ATP = carbamoyl phosphate + 2 ADP + phosphate + 2 H(+) [RHEA:18029]
Step 3 of 3: dihydroorotase (EC 3.5.2.3). Genes: CQW23_04348 (A0A2G2XEC9)
  (S)-dihydroorotate + H2O = N-carbamoyl-L-aspartate + H(+) [RHEA:24296]

Sub-pathway: orotate from (S)-dihydroorotate (quinone route)
Step 1 of 1: dihydroorotate dehydrogenase (quinone) (EC 1.3.5.2). Genes: CQW23_02726 (A0A2G2XS98)
  (S)-dihydroorotate + a quinone = orotate + a quinol [RHEA:30187]

Sub-pathway: UMP from orotate
Step 2 of 2: orotidine-5'-phosphate decarboxylase (EC 4.1.1.23); orotate phosphoribosyltransferase (EC 2.4.2.10). Genes: CQW23_26775 (A0A2G2VPR7)
  orotidine 5'-phosphate + H(+) = UMP + CO2 [RHEA:11596]
  orotidine 5'-phosphate + diphosphate = orotate + 5-phospho-alpha-D-ribose 1-diphosphate [RHEA:10380]

Not placed at a step:
Other members. Genes: CQW23_30308 (A0A2G2VAU8)

Pathway: UMP biosynthesis via de novo pathway (pyrimidine metabolism) in Capsicum baccatum.
